Organism: Bradyrhizobium nitroreducens. Proteins placed by automatic annotation (unreviewed entries).

Member: 4-hydroxybenzoate polyprenyltransferase (EC 2.5.1.39). Genes: ubiA (TSA1_11195, A0A2M6U9K1)
  all-trans-octaprenyl diphosphate + 4-hydroxybenzoate = 4-hydroxy-3-(all-trans-octaprenyl)benzoate + diphosphate [RHEA:27782]
Member: 2-methoxy-6-polyprenyl-1,4-benzoquinol methylase (EC 2.1.1.201); demethylmenaquinone methyltransferase (EC 2.1.1.163). Genes: ubiE (TSA1_23930, A0A2M6UFZ2)
  a 2-methoxy-6-(all-trans-polyprenyl)benzene-1,4-diol + S-adenosyl-L-methionine = a 5-methoxy-2-methyl-3-(all-trans-polyprenyl)benzene-1,4-diol + S-adenosyl-L-homocysteine + H(+) [RHEA:28286]
  a 2-demethylmenaquinol + S-adenosyl-L-methionine = a menaquinol + S-adenosyl-L-homocysteine + H(+) [RHEA:42640]
Member: 3-demethylubiquinol 3-O-methyltransferase (EC 2.1.1.64); 2-polyprenyl-6-hydroxyphenol methylase (EC 2.1.1.222). Genes: ubiG (TSA1_37005, A0A2M6UMB2)
  a 3-demethylubiquinol + S-adenosyl-L-methionine = a ubiquinol + S-adenosyl-L-homocysteine + H(+) [RHEA:44380]
  a 3-(all-trans-polyprenyl)benzene-1,2-diol + S-adenosyl-L-methionine = a 2-methoxy-6-(all-trans-polyprenyl)phenol + S-adenosyl-L-homocysteine + H(+) [RHEA:31411]
Other members. Genes: TSA1_01435 (A0A2M6U4S9), TSA1_04340 (A0A2M6U6D2), TSA1_23935 (A0A2M6UFU5), ubiV (TSA1_24705, A0A2M6UGD1), ubiU (TSA1_24700, A0A2M6UNZ7)

Pathway: ubiquinone biosynthesis (cofactor biosynthesis) in Bradyrhizobium nitroreducens.
